A KEGG organism pathway
Organism: Fusarium graminearum (Eukaryotes > Fungi > Ascomycetes > Sordariomycetes)
Derived from the reference map by orthology, which does not show that the pathway is active here.

## Reactions
* Selenate => Adenylyl selenate. ATP + Selenate <=> Diphosphate + Adenylyl selenate (R04929, EC 2.7.7.4). Catalysed by sulfate adenylyltransferase: FGSG_08875.
* Se-Methyl-L-selenocysteine => Methaneselenol. Se-Methyl-L-selenocysteine + H2O <=> Pyruvate + Ammonia + Methaneselenol (R09366, EC 4.4.1.1). Catalysed by cystathionine gamma-lyase: FGSG_01177.
* L-Selenocysteine => L-Selenocystathionine. O-Phosphorylhomoserine + L-Selenocysteine <=> L-Selenocystathionine + Orthophosphate (R04944, EC 2.5.1.48). Catalysed by cystathionine gamma-synthase: FGSG_00503, FGSG_08909, FGSG_09855.
* L-Selenocystathionine => Selenohomocysteine. L-Selenocystathionine + H2O <=> Selenohomocysteine + Ammonia + Pyruvate (R04941, EC 4.4.1.13). Catalysed by cysteine-S-conjugate beta-lyase: FGSG_01932.
* Selenohomocysteine => L-Selenomethionine. Selenohomocysteine + 5-Methyltetrahydropteroyltri-L-glutamate <=> L-Selenomethionine + Tetrahydropteroyltri-L-glutamate (R09365, EC 2.1.1.14). Catalysed by 5-methyltetrahydropteroyltriglutamate--homocysteine methyltransferase: FGSG_10825.
* L-Selenomethionine => Methaneselenol. L-Selenomethionine + H2O <=> Methaneselenol + Ammonia + 2-Oxobutanoate (R04770, EC 4.4.1.1). Catalysed by cystathionine gamma-lyase: FGSG_01177.
* L-Selenomethionine => Selenomethionyl-tRNA(Met). ATP + L-Selenomethionine + tRNA(Met) <=> AMP + Diphosphate + Selenomethionyl-tRNA(Met) (R04773, EC 6.1.1.10). Catalysed by methionyl-tRNA synthetase: FGSG_05909, FGSG_08614.
* L-Selenocysteine => L-Selenocystathionine. O-Succinyl-L-homoserine + L-Selenocysteine <=> L-Selenocystathionine + Succinate (R04946, EC 2.5.1.48). Catalysed by cystathionine gamma-synthase: FGSG_00503, FGSG_08909, FGSG_09855.
* Selenite => Hydrogen selenide. Hydrogen selenide + 3 NADP+ + 3 H2O <=> Selenite + 3 NADPH + 5 H+ (R03596, EC 1.8.1.9). Catalysed by thioredoxin reductase (NADPH): FGSG_00871.
* Methylselenic acid => Methaneselenol. 2 NADPH + 2 H+ + Methylselenic acid <=> 2 NADP+ + 2 H2O + Methaneselenol (R09372, EC 1.8.1.9). Catalysed by thioredoxin reductase (NADPH): FGSG_00871.

This pathway is Selenocompound metabolism - Fusarium graminearum.
KEGG pathway fgr00450
Class: Metabolism > Metabolism of other amino acids
